Glycine, serine and threonine metabolism - Treponema denticola
KEGG pathway tde00260
Organism: Treponema denticola (Prokaryotes > Bacteria > Spirochaetota > Treponema)
The steps and any description are KEGG's general ones. This genome's genes are matched to them by orthology.
Class: Metabolism > Amino acid metabolism

Glycine cleavage system (module M00621, complete in this genome)
1) Glycine + Lipoylprotein <=> [Protein]-S8-aminomethyldihydrolipoyllysine + CO2 (R03425, EC 1.4.4.2). Catalysed by glycine cleavage system P protein (glycine dehydrogenase) subunit 1: gcvP1 (TDE_1625); glycine cleavage system P protein (glycine dehydrogenase) subunit 2: gcvP2 (TDE_1624).
2) [Protein]-S8-aminomethyldihydrolipoyllysine + Tetrahydrofolate <=> Dihydrolipoylprotein + 5,10-Methylenetetrahydrofolate + Ammonia (R04125, EC 2.1.2.10). Catalysed by glycine cleavage system T protein (aminomethyltransferase): gcvT (TDE_1627).
3) Dihydrolipoylprotein => Lipoylprotein. Dihydrolipoylprotein + NAD+ <=> Lipoylprotein + NADH + H+ (R03815, EC 1.8.1.4). Catalysed by dihydrolipoyl dehydrogenase: lpdA (TDE_1629).
4) From the substrate of step 2: Glycine + Tetrahydrofolate => Ammonia + 5,10-Methylenetetrahydrofolate. Glycine + Tetrahydrofolate + NAD+ <=> 5,10-Methylenetetrahydrofolate + Ammonia + CO2 + NADH + H+ (R01221, EC 1.4.1.27). Catalysed by glycine cleavage system P protein (glycine dehydrogenase) subunit 1: gcvP1; glycine cleavage system P protein (glycine dehydrogenase) subunit 2: gcvP2; dihydrolipoyl dehydrogenase: lpdA; glycine cleavage system T protein (aminomethyltransferase): gcvT; glycine cleavage system H protein: gcvH (TDE_1626).

Further reactions
  O-Phospho-L-homoserine => L-Threonine. O-Phospho-L-homoserine + H2O <=> L-Threonine + Orthophosphate (R01466, EC 4.2.3.1). Catalysed by threonine synthase: TDE_2192, TDE_2676.
  Glycine <=> L-Serine. 5,10-Methylenetetrahydrofolate + Glycine + H2O <=> Tetrahydrofolate + L-Serine (R00945, EC 2.1.2.1). Catalysed by glycine hydroxymethyltransferase: glyA (TDE_2668).
  L-Serine => Pyruvate. L-Serine <=> Pyruvate + Ammonia (R00220, EC 4.3.1.17). Catalysed by L-serine dehydratase: sdhA (TDE_1506), sdhB (TDE_1507).
  Betaine aldehyde => Betaine. Betaine aldehyde + NAD+ + H2O <=> Betaine + NADH + 2 H+ (R02565, EC 1.2.1.8). Catalysed by betaine-aldehyde dehydrogenase: gbsA (TDE_0080).
  Betaine aldehyde => Betaine. Betaine aldehyde + NADP+ + H2O <=> Betaine + NADPH + 2 H+ (R02566, EC 1.2.1.8). Catalysed by betaine-aldehyde dehydrogenase: gbsA.
  L-Threonine <=> Glycine. L-Threonine <=> Glycine + Acetaldehyde (R00751, EC 4.1.2.48). Catalysed by threonine aldolase: ltaE (TDE_0005).
  Glycine <=> L-2-Amino-3-oxobutanoic acid. Acetyl-CoA + Glycine <=> CoA + L-2-Amino-3-oxobutanoic acid (R00371, EC 2.3.1.29). Catalysed by glycine C-acetyltransferase: TDE_2194.
  Glycine <=> L-Allothreonine. L-Allothreonine <=> Glycine + Acetaldehyde (R06171, EC 4.1.2.48). Catalysed by threonine aldolase: ltaE.
  D-Glycerate <=> Hydroxypyruvate. D-Glycerate + NAD+ <=> Hydroxypyruvate + NADH + H+ (R01388, EC 1.1.1.29). Catalysed by glycerate dehydrogenase: hprA (TDE_1616).
  D-Glycerate => 2-Phospho-D-glycerate. D-Glycerate + ATP <=> 2-Phospho-D-glycerate + ADP (R08572, EC 2.7.1.165). Catalysed by glycerate 2-kinase: glxK (TDE_0208).
  2-Phospho-D-glycerate <=> 3-Phospho-D-glycerate (R01518, EC 5.4.2.11). Catalysed by 2,3-bisphosphoglycerate-dependent phosphoglycerate mutase: gpm (TDE_1697).

Modules complete in this genome
  Glycine cleavage system (M00621)
